Path2Models BMID000000141011: Pentose and glucuronate interconversions
Organism: Nasonia vitripennis
13 reactions and 18 genes.
The model assigns no subsystems; reactions are grouped by the KEGG pathway of their KEGG reaction, so a group may be only a fragment of its pathway. Arrows are two-way because the pipeline did not curate directions.

1. D-Ribulose-5-phosphate 3-epimerase, EC 5.1.3.1
   D-xylulose 5-phosphate(2-) <-> D-ribulose 5-phosphate(2-)  (intracellular)
   Genes: Rpe

2. beta-D-glucuronoside glucuronosohydrolase, EC 3.2.1.31
   acceptor beta-D-glucuronoside + H2O <-> D-glucopyranuronate + a primary alcohol  (intracellular)
   Genes: LOC100123886 or LOC100123889 or LOC100123893

3. UDPglucuronate beta-D-glucuronosyltransferase (acceptor-unspecific), EC 2.4.1.17
   acceptor beta-D-glucuronoside + UDP <-> a primary alcohol + UDP-alpha-D-glucuronate(3-)  (intracellular)
   Genes: LOC100119652 or LOC100120053 or LOC100121977 or LOC100123458

4. UDP-glucose:NAD+ 6-oxidoreductase, EC 1.1.1.22
   H2O + UDP-D-glucose(2-) + 2 NAD(+) <-> 3 H(+) + 2 NADH(2-) + UDP-alpha-D-glucuronate(3-)  (intracellular)
   Genes: sgl

5. L-Arabitol:NAD+ 1-oxidoreductase, EC 1.1.1.21
   H(+) + NADH(2-) + L-arabinopyranose <-> NAD(+) + L-arabinitol  (intracellular)
   Genes: LOC100120500 or LOC100120526

6. L-Arabitol:NADP+ 1-oxidoreductase, EC 1.1.1.21
   H(+) + L-arabinopyranose + NADPH <-> NADP(+) + L-arabinitol  (intracellular)
   Genes: LOC100120500 or LOC100120526

7. Xylitol:NADP+ 4-oxidoreductase (L-xylulose-forming), EC 1.1.1.10
   H(+) + NADPH + L-Xylulose <-> NADP(+) + xylitol  (intracellular)
   Genes: LOC100114175

8. xylitol:NADP+ oxidoreductase, EC 1.1.1.21, 1.1.1.307
   H(+) + D-xylose + NADPH <-> NADP(+) + xylitol  (intracellular)
   Genes: LOC100120500 or LOC100120526

9. D-xylose:NADP+ 1-oxidoreductase, EC 1.1.1.179, 1.1.1.47, 1.3.1.20
   H(+) + D-xylono-1,5-lactone + NADPH <-> D-xylose + NADP(+)  (intracellular)
   Genes: LOC100117805

10. 2,5-dioxopentanoate:NADP+ 5-oxidoreductase, EC 1.2.1.-, 1.2.1.26, 1.2.1.3
   H2O + NADP(+) + 2,5-dioxopentanoate <-> 2 H(+) + 2-oxoglutarate + NADPH  (intracellular)
   Genes: LOC100119754 or Aldh

11. L-Gulonate:NAD+ 3-oxidoreductase, EC 1.1.1.45
   L-gulonate + NAD(+) <-> H(+) + NADH(2-) + 3-dehydro-L-gulonate  (intracellular)
   Genes: Had1

12. ATP:D-xylulose 5-phosphotransferase, EC 2.7.1.17
   H(+) + D-xylulose 5-phosphate(2-) + ADP <-> ATP + D-Xylulose  (intracellular)
   Genes: LOC100120639

13. UTP:alpha-D-glucose-1-phosphate uridylyltransferase, EC 2.7.7.9
   H(+) + diphosphate(3-) + UDP-D-glucose(2-) <-> H(+) + UTP (3-) + alpha-D-glucose 1-phosphate(2-)  (intracellular)
   Genes: UGP